RNA polymerase in Vogesella XCS3

Genome GCF_020616155.1 (Betaproteobacteria); 8 of 16 orthologous groups present.

- RpoA, DNA-directed RNA polymerase, alpha subunit/40 kD subunit (COG0202): LCH97_RS10595 (WP_026107678.1, 327 aa)
- RpoB, DNA-directed RNA polymerase, beta subunit/140 kD subunit (COG0085): LCH97_RS10760 (WP_227301692.1, 1391 aa)
- RpoC, DNA-directed RNA polymerase, beta' subunit/160 kD subunit (COG0086): LCH97_RS10755 (WP_017507382.1, 1397 aa)
- RpoD, DNA-directed RNA polymerase, sigma subunit (sigma70/sigma32) (COG0568): LCH97_RS10855 (WP_227301697.1, 286 aa), LCH97_RS15825 (WP_227302515.1, 315 aa), LCH97_RS16395 (WP_017509863.1, 642 aa)
- RpoE, DNA-directed RNA polymerase specialized sigma subunit, sigma24 family (COG1595): LCH97_RS01565 (WP_227303052.1, 186 aa), LCH97_RS02745 (WP_147682240.1, 199 aa), LCH97_RS12805 (WP_227302026.1, 174 aa), LCH97_RS12980 (WP_227302057.1, 159 aa)
- RpoN, DNA-directed RNA polymerase specialized sigma subunit, sigma54 homolog (COG1508): LCH97_RS17015 (WP_227302681.1, 467 aa)
- RpoZ, DNA-directed RNA polymerase, subunit K/omega (COG1758): LCH97_RS16430 (WP_017509856.1, 68 aa)
- FliA, DNA-directed RNA polymerase specialized sigma subunit (COG1191): LCH97_RS08575 (WP_304956730.1, 247 aa)
Not found in this genome: RpoE (COG3343), RpoEps (COG5503), RpoF (COG1460), RPB5 (COG2012), RPB7 (COG1095), RPB9 (COG1594), RPB11 (COG1761), RPC10 (COG1996)
